Pathway: Ubiquinone and other terpenoid-quinone biosynthesis - Thiohalobacter thiocyanaticus
KEGG pathway ttc00130
Organism: Thiohalobacter thiocyanaticus (Prokaryotes > Bacteria > other Gammaproteobacteria > Thiohalobacter)
Projected from a reference pathway through KEGG orthologs, so not all of it need apply to this organism.
Class: Metabolism > Metabolism of cofactors and vitamins

Ubiquinone (UQ), also called coenzyme Q, and plastoquinone (PQ) are electron carriers in oxidative phosphorylation and photosynthesis, respectively. The quinoid nucleus of ubiquinone is derived from the shikimate pathway; 4-hydroxybenzoate is directly formed from chorismate in bacteria, while it can be formed from either chorismate or tyrosine in yeast. The following biosynthesis of terpenoid moiety involves reactions of prenylation, decarboxylation, and three hydroxylations alternating with three methylations. The order of these reactions are somewhat different between bacteria and yeast. Phylloquinone (vitamin K1), menaquinone (vitamin K2), and tocopherol (vitamin E) are fat-soluble vitamins. Phylloquinone is a compound present in all photosynthetic plants serving as a cofactor for photosystem I-mediated electron transport. Menaquinone is an obligatory component of the electron-transfer pathway in bacteria.

Ubiquinone biosynthesis, prokaryotes, chorismate (+ polyprenyl-PP) => ubiquinol (module M00117, complete in this genome)
1) Chorismate <=> 4-Hydroxybenzoate. 4-Hydroxybenzoate + Pyruvate <=> Chorismate (R01302, EC 4.1.3.40). Catalysed by chorismate lyase: FOKN1_0046.
2) 4-Hydroxybenzoate + all-trans-Polyprenyl diphosphate => 4-Hydroxy-3-polyprenylbenzoate. all-trans-Polyprenyl diphosphate + 4-Hydroxybenzoate <=> 4-Hydroxy-3-polyprenylbenzoate + Diphosphate (R05000, EC 2.5.1.39). Catalysed by 4-hydroxybenzoate polyprenyltransferase: FOKN1_0045.
3) 4-Hydroxy-3-polyprenylbenzoate => 2-Polyprenylphenol. 2-Polyprenylphenol + CO2 <=> 4-Hydroxy-3-polyprenylbenzoate (R04985, EC 4.1.1.98). Catalysed by 4-hydroxy-3-polyprenylbenzoate decarboxylase: FOKN1_0331; flavin prenyltransferase: FOKN1_0763.
4) 2-Polyprenylphenol => 2-Polyprenyl-6-hydroxyphenol. 2-Polyprenylphenol + NADPH + H+ + Oxygen <=> 2-Polyprenyl-6-hydroxyphenol + NADP+ + H2O (R08768, EC 1.14.13.240). Catalysed by 2-polyprenylphenol 6-hydroxylase: FOKN1_2909.
5) 2-Polyprenyl-6-hydroxyphenol => 2-Polyprenyl-6-methoxyphenol. 2-Polyprenyl-6-hydroxyphenol + S-Adenosyl-L-methionine <=> 2-Polyprenyl-6-methoxyphenol + S-Adenosyl-L-homocysteine (R08769, EC 2.1.1.222). Catalysed by 2-polyprenyl-6-hydroxyphenyl methylase / 3-demethylubiquinone-9 3-methyltransferase: FOKN1_2193.
6) 2-Polyprenyl-6-methoxyphenol => 2-Methoxy-6-all-trans-polyprenyl-1,4-benzoquinol. 2-Polyprenyl-6-methoxyphenol + Oxygen <=> 2-Methoxy-6-all-trans-polyprenyl-1,4-benzoquinol + H2O (R12658, EC 1.14.13.-). Catalysed by 2-octaprenyl-6-methoxyphenol hydroxylase: FOKN1_2910.
7) 2-Methoxy-6-all-trans-polyprenyl-1,4-benzoquinol => 5-Methoxy-2-methyl-3-(all-trans-polyprenyl)benzene-1,4-diol. S-Adenosyl-L-methionine + 2-Methoxy-6-all-trans-polyprenyl-1,4-benzoquinol <=> S-Adenosyl-L-homocysteine + 5-Methoxy-2-methyl-3-(all-trans-polyprenyl)benzene-1,4-diol (R09737, EC 2.1.1.201). Catalysed by demethylmenaquinone methyltransferase / 2-methoxy-6-polyprenyl-1,4-benzoquinol methylase: FOKN1_0297.
8) 5-Methoxy-2-methyl-3-(all-trans-polyprenyl)benzene-1,4-diol => 3-Demethylubiquinol. 5-Methoxy-2-methyl-3-(all-trans-polyprenyl)benzene-1,4-diol + Reduced acceptor + Oxygen <=> 3-Demethylubiquinol + Acceptor + H2O (R12067, EC 1.14.99.60). Catalysed by 3-demethoxyubiquinol 3-hydroxylase: FOKN1_2929.
9) 3-Demethylubiquinol => Ubiquinol. S-Adenosyl-L-methionine + 3-Demethylubiquinol <=> S-Adenosyl-L-homocysteine + Ubiquinol (R12657, EC 2.1.1.64). Catalysed by 2-polyprenyl-6-hydroxyphenyl methylase / 3-demethylubiquinone-9 3-methyltransferase: FOKN1_2193.

Further reactions
* Demethylmenaquinol => Menaquinol. Demethylmenaquinol + S-Adenosyl-L-methionine <=> Menaquinol + S-Adenosyl-L-homocysteine (R09736, EC 2.1.1.163). Catalysed by demethylmenaquinone methyltransferase / 2-methoxy-6-polyprenyl-1,4-benzoquinol methylase: FOKN1_0297.
* Phylloquinone => Phylloquinol. Phylloquinone + NADH + H+ <=> Phylloquinol + NAD+ (R03816, EC 1.6.5.2). Catalysed by NAD(P)H dehydrogenase (quinone): FOKN1_1049.
* Links 2-Polyprenyl-3-methyl-6-methoxy-1,4-benzoquinone and 2-Polyprenyl-3-methyl-5-hydroxy-6-methoxy-1,4-benzoquinone. 2-Polyprenyl-3-methyl-6-methoxy-1,4-benzoquinone + Reduced acceptor + Oxygen <=> 2-Polyprenyl-3-methyl-5-hydroxy-6-methoxy-1,4-benzoquinone + Acceptor + H2O (R08775, EC 1.14.13.-). Catalysed by 3-demethoxyubiquinol 3-hydroxylase: FOKN1_2929.
* Menaquinone => Menaquinol. Menaquinone + H+ + NADH <=> Menaquinol + NAD+ (R02964, EC 1.6.5.2). Catalysed by NAD(P)H dehydrogenase (quinone): FOKN1_1049.
* 2-Polyprenyl-6-methoxyphenol + Oxygen <=> 2-Polyprenyl-6-methoxy-1,4-benzoquinone + H2O (R08773, EC 1.14.13.-). Catalysed by 2-octaprenyl-6-methoxyphenol hydroxylase: FOKN1_2910.
* 2-Polyprenyl-6-methoxy-1,4-benzoquinone + S-Adenosyl-L-methionine <=> 2-Polyprenyl-3-methyl-6-methoxy-1,4-benzoquinone + S-Adenosyl-L-homocysteine (R08774). Catalysed by demethylmenaquinone methyltransferase / 2-methoxy-6-polyprenyl-1,4-benzoquinol methylase: FOKN1_0297.

Modules complete in this genome
* Ubiquinone biosynthesis, prokaryotes, chorismate (+ polyprenyl-PP) => ubiquinol (M00117)
* Ubiquinone biosynthesis, O2-independent, prokaryotes, chorismate (+ polyprenyl-PP) => ubiquinol (M00989)
